Organism: Metamycoplasma subdolum. Proteins placed by automatic annotation (unreviewed entries).

Sub-pathway: L-seryl-tRNA(Sec) from L-serine and tRNA(Sec)
Step 1 of 1: serine--tRNA ligase (EC 6.1.1.11). Genes: serS (JN00_0364, A0A3M0A263)
  tRNA(Ser) + L-serine + ATP = L-seryl-tRNA(Ser) + AMP + diphosphate + H(+) [RHEA:12292]
  tRNA(Sec) + L-serine + ATP = L-seryl-tRNA(Sec) + AMP + diphosphate + H(+) [RHEA:42580]

Pathway: selenocysteinyl-tRNA(Sec) biosynthesis (aminoacyl-trna biosynthesis) in Metamycoplasma subdolum.
